Oxidative Phosphorylation in Porphyromonas cangingivalis JCM 15983
Subsystem of EMBL GEMs Porphyromonas cangingivalis JCM 15983, a genome-scale metabolic model of Porphyromonas cangingivalis JCM 15983. It holds 6 reactions and 10 genes.
The model file names no subsystems; reactions are grouped by the subsystem or pathway that their identifiers have in BiGG, VMH, KEGG or MetaCyc, so a group may be only a fragment of its pathway.

1. Cytochrome oxidase bd (menaquinol-8: 2 protons) (periplasm) (CYTBD2pp)
   2 H+ [cytosol] + Menaquinol 8 [cytosol] + 0.5 O2 [cytosol] -> H2O [cytosol] + Menaquinone 8 [cytosol] + 2 H+ [periplasm]
   Genes: WP_025836687.1 and WP_025836688.1

2. Cytochrome oxidase bd (ubiquinol-8: 2 protons) (periplasm) (CYTBDpp)
   2 H+ [cytosol] + 0.5 O2 [cytosol] + Ubiquinol-8 [cytosol] -> H2O [cytosol] + Ubiquinone-8 [cytosol] + 2 H+ [periplasm]
   Genes: WP_025836687.1 and WP_025836688.1

3. NAD transhydrogenase (NADTRHD), EC 1.6.1.3
   NAD+ + NADPH -> NADH + NADP+  (cytosol)
   Genes: (WP_025837190.1 and WP_025837195.1) or (WP_025837190.1 and WP_025837193.1 and WP_025837195.1)

4. NAD(P) transhydrogenase (THD2), EC 1.6.1.1
   NADH [cytosol] + NADP+ [cytosol] + 2 H+ [extracellular space] -> 2 H+ [cytosol] + NAD+ [cytosol] + NADPH [cytosol]
   Genes: WP_025837190.1 and WP_025837195.1

5. NAD(P) transhydrogenase (periplasm) (THD2pp), EC 1.6.1.1
   NADH [cytosol] + NADP+ [cytosol] + 2 H+ [periplasm] -> 2 H+ [cytosol] + NAD+ [cytosol] + NADPH [cytosol]
   Genes: WP_025837190.1 and WP_025837195.1

6. Thioredoxin reductase (NADPH) (TRDR), EC 1.8.1.9
   H+ + NADPH + Oxidized thioredoxin -> NADP+ + Reduced thioredoxin  (cytosol)
   Genes: WP_025836974.1 or WP_025837918.1 or WP_025839551.1 or (WP_025837678.1 and WP_025839551.1) or (WP_025837918.1 and WP_025839551.1) or (WP_025838909.1 and WP_025839551.1)